Mycolic acid biosynthesis in Streptomyces buecherae

Class: Lipid metabolism. Proteins placed by automatic annotation (unreviewed entries).

Member: enoyl-[acyl-carrier-protein] reductase (NADH) (EC 1.3.1.9). Genes: fabI (HUT08_06370, A0A7H8N3Z8), fabI (HUT08_31820, A0A7H8NFW4)
  a 2,3-saturated acyl-[ACP] + NAD(+) = a (2E)-enoyl-[ACP] + NADH + H(+) [RHEA:10240]
